# Biosynthesis of various plant secondary metabolites - Nocardioides okcheonensis
KEGG pathway noq00999
Organism: Nocardioides okcheonensis (Prokaryotes > Bacteria > Actinomycetota > Nocardioides)
Genes are placed on KEGG's reference pathway by orthology. The organism may not use every step.
Class: Metabolism > Biosynthesis of other secondary metabolites

[Reactions]
- L-Methionine => S-Adenosyl-L-methionine. Orthophosphate + Diphosphate + S-Adenosyl-L-methionine <=> ATP + L-Methionine + H2O (R00177, EC 2.5.1.6). Catalysed by S-adenosylmethionine synthetase: metK (LN652_01735).
- cis-beta-D-Glucosyl-2-hydroxycinnamate => cis-2-Hydroxycinnamate. cis-beta-D-Glucosyl-2-hydroxycinnamate + H2O <=> cis-2-Hydroxycinnamate + D-Glucose (R04998, EC 3.2.1.21). Catalysed by beta-glucosidase: LN652_05855; beta-glucosidase: LN652_12220, LN652_12335.
